DUMP biosynthesis in Phytophthora nicotianae P1569

Class: Pyrimidine metabolism. Proteins placed by automatic annotation (unreviewed entries).

Sub-pathway: dUMP from dCTP (dUTP route)
Step 2 of 2: dUTP diphosphatase (EC 3.6.1.23). Genes: F443_08130 (V9FBC2)
  dUTP + H2O = dUMP + diphosphate + H(+) [RHEA:10248]
